Tricarboxylic acid cycle in Streptoalloteichus hindustanus

Class: Carbohydrate metabolism. Proteins placed by automatic annotation (unreviewed entries).

Sub-pathway: isocitrate from oxaloacetate
Step 1 of 2: citrate synthase (unknown stereospecificity) (EC 2.3.3.16); citrate (Si)-synthase (EC 2.3.3.1). Genes: SAMN05444320_11855 (A0A1M5PHI3)
  oxaloacetate + acetyl-CoA + H2O = citrate + CoA + H(+) [RHEA:16845]
Step 2 of 2: aconitate hydratase (EC 4.2.1.3). Genes: SAMN05444320_11229 (A0A1M5LR85)
  citrate = D-threo-isocitrate [RHEA:10336]

Sub-pathway: succinyl-CoA from 2-oxoglutarate (dehydrogenase route)
Step 1 of 1: dihydrolipoyllysine-residue succinyltransferase (EC 2.3.1.61); oxoglutarate dehydrogenase (succinyl-transferring) (EC 1.2.4.2). Genes: SAMN05444320_10949 (A0A1M5JVJ9)
  N(6)-[(R)-dihydrolipoyl]-L-lysyl-[protein] + succinyl-CoA = N(6)-[(R)-S(8)-succinyldihydrolipoyl]-L-lysyl-[protein] + CoA [RHEA:15213]
  N(6)-[(R)-lipoyl]-L-lysyl-[protein] + 2-oxoglutarate + H(+) = N(6)-[(R)-S(8)-succinyldihydrolipoyl]-L-lysyl-[protein] + CO2 [RHEA:12188]

Sub-pathway: succinate from succinyl-CoA (ligase route)
Step 1 of 1: succinate--CoA ligase (ADP-forming) (EC 6.2.1.5); succinate--CoA ligase (GDP-forming) (EC 6.2.1.4). Genes: sucD (SAMN05444320_109260, A0A1M5KFR9), sucC (SAMN05444320_109261, A0A1M5KGR8)
  succinate + ATP + CoA = succinyl-CoA + ADP + phosphate [RHEA:17661]
  GTP + succinate + CoA = succinyl-CoA + GDP + phosphate [RHEA:22120]

Sub-pathway: fumarate from succinate (eukaryal route)
Step 1 of 1: succinate dehydrogenase (EC 1.3.5.1). Genes: SAMN05444320_109217 (A0A1M5KBZ2)
  a quinone + succinate = fumarate + a quinol [RHEA:40523]

Sub-pathway: (S)-malate from fumarate
Step 1 of 1: fumarate hydratase (EC 4.2.1.2). Genes: fumC (SAMN05444320_10819, A0A1M5IV49)
  (S)-malate = fumarate + H2O [RHEA:12460]

Not placed at a step:
Other members. Genes: SAMN05444320_11873 (A0A1M5PI31)
